Organism: Sus scrofa

Inferred computationally, by protein orthology, from the curated human pathway; names of forms and residue numbers follow that pathway's proteins.

Steps, following the curated links (steps without a link are placed after those that make their inputs):

Step 1. Interleukin-2 receptor alpha binds interleukin-2
Reaction: IL2 [extracellular region] + IL2RA [plasma membrane] → IL2:IL2RA [plasma membrane]
Where:
  IL2:IL2RA = complex of IL2, IL2RA
Evidence (PubMed): 16293754, 1631559, 15178252, 16477002, 2983318, 1526987, 21119631
Followed by: step 3

Step 2. IL2RB binds JAK1
Reaction: JAK1 [cytosol] + IL2RB [plasma membrane] → IL2RB:JAK1 [plasma membrane]
Where:
  IL2RB:JAK1 = complex of JAK1, IL2RB
Evidence (PubMed): 7973658, 9553136, 7973659, 7514277
Followed by: step 3
Leads on, in another pathway, to: IL15 binds IL2RB:JAK1 and IL2RG:JAK3

Step 3. Interleukin-2 receptor alpha:IL2 binds Interleukin-2 receptor beta
Reaction: IL2RB:JAK1 + IL2:IL2RA → IL2:IL2RA:IL2RB:JAK1
Takes place in: plasma membrane
Where:
  IL2:IL2RA:IL2RB:JAK1 = complex of IL2RB:JAK1, IL2:IL2RA
Evidence (PubMed): 15178252, 16477002
Followed by: step 6

Step 4. JAK3 binds JAK3 inhibitors
Reaction: JAK3 inhibitors + JAK3 → JAK3:JAK3 inhibitors
Takes place in: cytosol
Where:
  JAK3 inhibitors = any of LY3009104, ACP-196, INC424, CP-690550, ibrutinib
  LY3009104 = baricitinib [Guide to Pharmacology:7792]
  ACP-196 = acalabrutinib [Guide to Pharmacology:8912]
  INC424 = ruxolitinib [Guide to Pharmacology:5688]
  CP-690550 = tofacitinib [Guide to Pharmacology:5677]
  ibrutinib = ibrutinib [Guide to Pharmacology:6912]
  JAK3:JAK3 inhibitors = complex of JAK3 inhibitors, JAK3
Evidence (PubMed): 14593182, 31918398, 32278797, 29139090, 32032529, 21105711, 24417533

Step 5. IL2RG binds JAK3
Reaction: IL2RG [plasma membrane] + JAK3 [cytosol] → IL2RG:JAK3 [plasma membrane]
Inhibitors (-): JAK3:JAK3 inhibitors [cytosol]
Where:
  IL2RG:JAK3 = complex of IL2RG, JAK3
Evidence (PubMed): 7973658, 9553136, 9192665, 7973659, 7514277, 11741532
Followed by: step 6
Leads on, in another pathway, to: IL15 binds IL2RB:JAK1 and IL2RG:JAK3; IL9 binds IL9R:JAK1 and IL2RG:JAK3; IL7:IL7R:JAK1 binds IL2RG:JAK3; IL4:IL4R:JAK2 binds IL2RG:JAK3; IL21:IL21R:JAK1 binds IL2RG:JAK3

Step 6. Interleukin-2: IL2 receptor alpha:beta binds IL2 receptor gamma subunit
Reaction: IL2:IL2RA:IL2RB:JAK1 + IL2RG:JAK3 → IL2:IL2R trimer:JAK1:JAK3
Takes place in: plasma membrane
Where:
  IL2:IL2R trimer:JAK1:JAK3 = complex of IL2:IL2RA:IL2RB:JAK1, IL2RG:JAK3
Evidence (PubMed): 16293754, 15178252, 16477002
Followed by: step 7

Step 7. Within the IL-2R complex JAK3 phosphorylates JAK1
Reaction: IL2:IL2R trimer:JAK1:JAK3 [plasma membrane] + ATP [cytosol] → ADP [cytosol] + IL2:IL2R trimer:p-JAK1:JAK3 [plasma membrane]
Catalyst: IL2:IL2R trimer:JAK1:JAK3 [plasma membrane], protein tyrosine kinase activity (active unit: JAK3) (EC 2.7.10.2)
Where:
  IL2:IL2R trimer:p-JAK1:JAK3 = complex of IL2RG:JAK3, IL2RA:IL2RB:p-JAK1:IL2
  IL2RA:IL2RB:p-JAK1:IL2 = complex of IL2RA:IL2RB:p-JAK1, IL2
  IL2RA:IL2RB:p-JAK1 = complex of IL2RB:p-JAK1, IL2RA
  IL2RB:p-JAK1 = complex of IL2RB, p-Y-JAK1
  p-Y-JAK1: with O4'-phospho-L-tyrosine
Evidence (PubMed): 7481768, 7659163, 9382798, 9590172, 8777722, 10825200, 8022485, 7568005, 10889465, 11750878
Followed by: step 8, step 14

Step 8. JAK1 phosphorylates Y338, Y392 and Y510 of IL2RB
Reaction: IL2:IL2R trimer:p-JAK1:JAK3 [plasma membrane] + 3 ATP [cytosol] → 3 ADP [cytosol] + IL2:IL2R trimer p-(Y338,392,510) beta subunit:p-JAK1:JAK3 [plasma membrane]
Catalyst: IL2:IL2R trimer:p-JAK1:JAK3 [plasma membrane], protein tyrosine kinase activity (active unit: JAK1) (EC 2.7.10.2)
Where:
  IL2:IL2R trimer p-(Y338,392,510) beta subunit:p-JAK1:JAK3 = complex of IL2RG:JAK3, phospho-IL2RB, IL2, p-Y-JAK1, IL2RA
  phospho-IL2RB: with O4'-phospho-L-tyrosine at 364, O4'-phospho-L-tyrosine at 418, O4'-phospho-L-tyrosine at 536
Evidence (PubMed): 11356007, 9793823, 8700888
Followed by: step 9, step 12

Step 9. Phosphorylation of IL2RB Y338, Y392 or Y510 enables STAT recruitment
Reaction: IL2:IL2R trimer p-(Y338,392,510) beta subunit:p-JAK1:JAK3 [plasma membrane] + STAT5A,STAT5B [cytosol] → IL2:IL2R trimer p-(Y338,392,510) beta subunit:p-JAK1:JAK3:STAT5 [plasma membrane]
Where:
  STAT5A,STAT5B = any of STAT5A, STAT5B
  IL2:IL2R trimer p-(Y338,392,510) beta subunit:p-JAK1:JAK3:STAT5 = complex of IL2:IL2R trimer p-(Y338,392,510) beta subunit:p-JAK1:JAK3, STAT5A,STAT5B
Evidence (PubMed): 8631883, 9793823, 8702919, 7568001, 9846704, 8700888
Followed by: step 10

Step 10. Recruited STAT5 is phosphorylated
Reaction: IL2:IL2R trimer p-(Y338,392,510) beta subunit:p-JAK1:JAK3:STAT5 [plasma membrane] + ATP [cytosol] → ADP [cytosol] + IL2:IL2R trimer p-(Y338,Y392, Y510) beta subunit:p-JAK1:JAK3:p-STAT5 [plasma membrane]
Catalyst: IL2:IL2R trimer p-(Y338,392,510) beta subunit:p-JAK1:JAK3:STAT5 [plasma membrane], protein tyrosine kinase activity (EC 2.7.10.2)
Where:
  IL2:IL2R trimer p-(Y338,Y392, Y510) beta subunit:p-JAK1:JAK3:p-STAT5 = complex of IL2:IL2R trimer p-(Y338,392,510) beta subunit:p-JAK1:JAK3, p-STAT5A, p-STAT5B
  p-STAT5A, p-STAT5B = any of phospho-STAT5A, phospho-stat5B (STAT5B) {O4'-phospho-L-tyrosine at 699}
  phospho-STAT5A: with O4'-phospho-L-tyrosine at 694
Evidence (PubMed): 8631883, 12407017, 10851055, 7568001
Followed by: step 11

Step 11. Phosphorylated STAT5 is released
Reaction: IL2:IL2R trimer p-(Y338,Y392, Y510) beta subunit:p-JAK1:JAK3:p-STAT5 [plasma membrane] → IL2:IL2R trimer p-(Y338,392,510) beta subunit:p-JAK1:JAK3 [plasma membrane] + p-STAT5A, p-STAT5B [cytosol]
Evidence (PubMed): 9030599, 11426647

Step 12. Phosphorylation of IL2RB Y338 enables SHC recruitment
Reaction: IL2:IL2R trimer p-(Y338,392,510) beta subunit:p-JAK1:JAK3 [plasma membrane] + SHC1(1-583) [cytosol] → IL2:IL2R trimer p-(Y338,392,510)-beta subunit:p-JAK1:JAK3:SHC [plasma membrane]
Where:
  IL2:IL2R trimer p-(Y338,392,510)-beta subunit:p-JAK1:JAK3:SHC = complex of IL2:IL2R trimer p-(Y338,392,510) beta subunit:p-JAK1:JAK3, SHC1(1-583)
Evidence (PubMed): 7499411, 8700888, 8643566
Followed by: step 13

Step 13. SHC1 bound to IL2 receptor is phosphorylated
Reaction: ATP [cytosol] + IL2:IL2R trimer p-(Y338,392,510)-beta subunit:p-JAK1:JAK3:SHC [plasma membrane] → IL2:IL2R trimer p-(Y338,392,510)-beta subunit:p-JAK1:JAK3:p-SHC [plasma membrane] + ADP [cytosol]
Catalyst: SHC kinases in IL2 signaling [cytosol], protein tyrosine kinase activity (EC 2.7.10.2)
Where:
  IL2:IL2R trimer p-(Y338,392,510)-beta subunit:p-JAK1:JAK3:p-SHC = complex of p-Y-SHC1, IL2:IL2R trimer p-(Y338,392,510) beta subunit:p-JAK1:JAK3
  p-Y-SHC1: with O4'-phospho-L-tyrosine
  SHC kinases in IL2 signaling = any of p-Y-JAK1, LCK
Evidence (PubMed): 8119884, 9793823, 2000405, 8294403
Leads on, in another pathway, to: Phosphorylated SHC recruits GRB2:SOS1; Phosphorylated SHC1 recruits SHIP; Phosphorylated SHC1 recruits GRB2:GAB2

Step 14. SYK binds IL2RB
Reaction: SYK [cytosol] + IL2:IL2R trimer:p-JAK1:JAK3 [plasma membrane] → IL2:IL2R trimer:p-JAK1:JAK3:SYK [plasma membrane]
Where:
  IL2:IL2R trimer:p-JAK1:JAK3:SYK = complex of SYK, IL2:IL2R trimer:p-JAK1:JAK3
Evidence (PubMed): 7600304
Followed by: step 15

Step 15. SYK is a substrate for JAK1
Reaction: ATP [cytosol] + IL2:IL2R trimer:p-JAK1:JAK3:SYK [plasma membrane] → ADP [cytosol] + IL2:IL2R trimer:p-JAK1:JAK3:p-SYK [plasma membrane]
Catalyst: IL2:IL2R trimer:p-JAK1:JAK3:SYK [plasma membrane], protein tyrosine kinase activity (active unit: p-Y-JAK1) (EC 2.7.10.2)
Where:
  IL2:IL2R trimer:p-JAK1:JAK3:p-SYK = complex of p-Y-SYK, IL2:IL2R trimer:p-JAK1:JAK3
  p-Y-SYK: with O4'-phospho-L-tyrosine
Evidence (PubMed): 10825200

Step 16. PTK2B binds JAK3
Reaction: JAK3 + PTK2B → JAK3:PYK2
Takes place in: cytosol
Where:
  JAK3:PYK2 = complex of PTK2B, JAK3
Evidence (PubMed): 9512511, 15888917
Followed by: step 17

Step 17. PTK2B is phosphorylated
Reaction: JAK3:PYK2 → JAK3:p-PYK2
Takes place in: cytosol
Where:
  JAK3:p-PYK2 = complex of p-Y-PTK2B, JAK3
  p-Y-PTK2B: with O4'-phospho-L-tyrosine
Evidence (PubMed): 19207108, 9512511, 15888917

Participating genes (12): IL2, IL2RA, IL2RB, IL2RG, JAK1, JAK3, LCK, PTK2B, SHC1, STAT5A, STAT5B, SYK

Pathway: Interleukin-2 signaling
Reactome R-SSC-9020558; GO: interleukin-2-mediated signaling pathway (GO:0038110)

Part of: Interleukin-2 family signaling

Evidence (PubMed): 1545122, 17936914, 6975347, 18062768, 3116143, 3098894, 12525482, 3095922, 6815536